L-cysteine biosynthesis in Trichococcus palustris

Class: Amino-acid biosynthesis. Proteins placed by automatic annotation (unreviewed entries).

Sub-pathway: L-cysteine from L-serine
Step 1 of 2: serine O-acetyltransferase (EC 2.3.1.30). Genes: Tpal_2567 (A0A143YWR2)
  L-serine + acetyl-CoA = O-acetyl-L-serine + CoA [RHEA:24560]
Step 2 of 2: cysteine synthase (EC 2.5.1.47). Genes: Tpal_258 (A0A143Y7T2), Tpal_1607 (A0A143YND3)
  O-acetyl-L-serine + hydrogen sulfide = L-cysteine + acetate [RHEA:14829]
